Amino sugar and nucleotide sugar metabolism - Nakamurella antarctica
KEGG pathway nak00520
Organism: Nakamurella antarctica (Prokaryotes > Bacteria > Actinomycetota > Nakamurella)
Derived from the reference map by orthology, which does not show that the pathway is active here.
Only part of this genome's gene assignments is listed here.
Class: Metabolism > Glycan biosynthesis and metabolism

[UDP-MurNAc biosynthesis, Fru-6P => UDP-MurNAc (module M00995, complete in this genome)]
1. D-Fructose 6-phosphate => D-Glucosamine 6-phosphate. L-Glutamine + D-Fructose 6-phosphate <=> L-Glutamate + D-Glucosamine 6-phosphate (R00768, EC 2.6.1.16). Catalysed by glutamine---fructose-6-phosphate transaminase (isomerizing): glmS (EH165_11455).
2. D-Glucosamine 6-phosphate <=> alpha-D-Glucosamine 1-phosphate. alpha-D-Glucosamine 1-phosphate <=> D-Glucosamine 6-phosphate (R02060, EC 5.4.2.10). Catalysed by phosphoglucosamine mutase: EH165_11475.
3. alpha-D-Glucosamine 1-phosphate => N-Acetyl-alpha-D-glucosamine 1-phosphate. Acetyl-CoA + alpha-D-Glucosamine 1-phosphate <=> CoA + N-Acetyl-alpha-D-glucosamine 1-phosphate (R05332, EC 2.3.1.157). Catalysed by bifunctional UDP-N-acetylglucosamine pyrophosphorylase / glucosamine-1-phosphate N-acetyltransferase: glmU (EH165_03385).
4. N-Acetyl-alpha-D-glucosamine 1-phosphate => UDP-N-acetyl-alpha-D-glucosamine. UTP + N-Acetyl-alpha-D-glucosamine 1-phosphate <=> Diphosphate + UDP-N-acetyl-alpha-D-glucosamine (R00416, EC 2.7.7.23). Catalysed by bifunctional UDP-N-acetylglucosamine pyrophosphorylase / glucosamine-1-phosphate N-acetyltransferase: glmU.
5. UDP-N-acetyl-alpha-D-glucosamine => UDP-N-acetyl-3-(1-carboxyvinyl)-D-glucosamine. Phosphoenolpyruvate + UDP-N-acetyl-alpha-D-glucosamine <=> UDP-N-acetyl-3-(1-carboxyvinyl)-D-glucosamine + Orthophosphate (R00660, EC 2.5.1.7). Catalysed by UDP-N-acetylglucosamine 1-carboxyvinyltransferase: murA (EH165_08345).
6. UDP-N-acetyl-3-(1-carboxyvinyl)-D-glucosamine => UDP-N-acetylmuramate. UDP-N-acetylmuramate + NAD+ <=> UDP-N-acetyl-3-(1-carboxyvinyl)-D-glucosamine + NADH + H+ (R03191, EC 1.3.1.98). Catalysed by UDP-N-acetylmuramate dehydrogenase: EH165_13595. Alternatively: UDP-N-acetylmuramate + NADP+ <=> UDP-N-acetyl-3-(1-carboxyvinyl)-D-glucosamine + NADPH + H+ (R03192, EC 1.3.1.98). Catalysed by UDP-N-acetylmuramate dehydrogenase: EH165_13595.

[UDP-Glc biosynthesis, Glc => UDP-Glc (module M00549, complete in this genome)]
1. alpha-D-Glucose => alpha-D-Glucose 6-phosphate. ATP + alpha-D-Glucose <=> ADP + alpha-D-Glucose 6-phosphate (R01786, EC 2.7.1.2). Catalysed by glucokinase: EH165_06155.
2. alpha-D-Glucose 6-phosphate <=> D-Glucose 1-phosphate. D-Glucose 1-phosphate <=> alpha-D-Glucose 6-phosphate (R00959, EC 5.4.2.2). Catalysed by phosphoglucomutase: EH165_13750.
3. D-Glucose 1-phosphate <=> UDP-glucose. UTP + D-Glucose 1-phosphate <=> Diphosphate + UDP-glucose (R00289, EC 2.7.7.9). Catalysed by UTP--glucose-1-phosphate uridylyltransferase: galU (EH165_05105).

[UDP-Gal biosynthesis, Gal => UDP-Gal (module M00554, complete in this genome)]
1. alpha-D-Galactose => alpha-D-Galactose 1-phosphate. ATP + alpha-D-Galactose <=> ADP + alpha-D-Galactose 1-phosphate (R01092, EC 2.7.1.6). Catalysed by galactokinase: galK (EH165_14515).
2. alpha-D-Galactose 1-phosphate <=> UDP-alpha-D-galactose. UDP-glucose + alpha-D-Galactose 1-phosphate <=> D-Glucose 1-phosphate + UDP-alpha-D-galactose (R00955, EC 2.7.7.12). Catalysed by UDPglucose--hexose-1-phosphate uridylyltransferase: galT (EH165_14505).

[GDP-Man biosynthesis, Fru-6P => GDP-Man (module M01000, partly present)]
1. D-Fructose 6-phosphate <=> D-Mannose 6-phosphate. D-Mannose 6-phosphate <=> D-Fructose 6-phosphate (R00772, EC 5.3.1.8). Catalysed by mannose-6-phosphate isomerase: manA (EH165_10520).
2. D-Mannose 6-phosphate <=> D-Mannose 1-phosphate (R01818, EC 5.4.2.8). Catalysed by phosphomannomutase: EH165_10535, EH165_10915.
3. D-Mannose 1-phosphate <=> GDP-mannose. Reaction R00885.

[Further reactions]
UDP-glucose <=> UDP-alpha-D-galactose (R00291, EC 5.1.3.2). Catalysed by UDP-glucose 4-epimerase: EH165_01180, EH165_10560, EH165_12125, galE (EH165_14510).
Chitobiose => N-Acetyl-D-glucosamine. Chitobiose + H2O <=> 2 N-Acetyl-D-glucosamine (R00022, EC 3.2.1.52). Catalysed by beta-N-acetylhexosaminidase: EH165_08615.
D-Glucose 1-phosphate <=> ADP-glucose. ATP + D-Glucose 1-phosphate <=> Diphosphate + ADP-glucose (R00948, EC 2.7.7.27). Catalysed by glucose-1-phosphate adenylyltransferase: glgC (EH165_08240).
D-Glucose 1-phosphate => dTDP-glucose. dTTP + D-Glucose 1-phosphate <=> Diphosphate + dTDP-glucose (R02328, EC 2.7.7.24). Catalysed by glucose-1-phosphate thymidylyltransferase: rfbA (EH165_10610).
D-Fructose => D-Fructose 6-phosphate. ATP + D-Fructose <=> ADP + D-Fructose 6-phosphate (R00760, EC 2.7.1.4). Catalysed by fructokinase: EH165_01510.

[Modules complete in this genome]
UDP-Glc biosynthesis, Glc => UDP-Glc (M00549)
UDP-Gal biosynthesis, Gal => UDP-Gal (M00554)
UDP-GlcNAc biosynthesis, prokaryotes, Fru-6P => UDP-GlcNAc (M00909)
UDP-MurNAc biosynthesis, Fru-6P => UDP-MurNAc (M00995)
